A KEGG organism pathway
Organism: Desulfovibrio desulfuricans ATCC 27774 (Prokaryotes > Bacteria > Thermodesulfobacteriota > Desulfovibrio)
The steps and any description are KEGG's general ones. This genome's genes are matched to them by orthology.

Genes:
  Ddes_0180: membrane bound O-acyl transferase MBOAT family protein [K19294]
  Ddes_0279: Serine O-acetyltransferase [K00640; EC 2.3.1.30]

This pathway is Exopolysaccharide biosynthesis - Desulfovibrio desulfuricans ATCC 27774.
KEGG pathway dds00543
Class: Metabolism > Glycan biosynthesis and metabolism

Extracellular polysaccharides or exopolysaccharides (EPS) are diverse macromolecules synthesized by microorganisms and secreted into the surrounding environment. Major parts of biofilms for bacterial communities are formed by exopolysaccharides, such as colonic acid, alginate, Psl polysaccharide, poly-N-acetyl-glucosamine and vibrio polysaccharide. Other examples of EPSs include amylovoran and stewartan in plant-pathogenic bacteria, as well as industrially used xanthan.
